Organism: Allosphingosinicella indica. Proteins placed by automatic annotation (unreviewed entries).

Sub-pathway: (R)-lactate from methylglyoxal
Step 2 of 2: hydroxyacylglutathione hydrolase (EC 3.1.2.6). Genes: gloB (SAMN06295910_0716, A0A1X7G029)
  an S-(2-hydroxyacyl)glutathione + H2O = a 2-hydroxy carboxylate + glutathione + H(+) [RHEA:21864]

Pathway: methylglyoxal degradation (secondary metabolite metabolism) in Allosphingosinicella indica.
